Organism: Alishewanella aestuarii B11. Proteins placed by automatic annotation (unreviewed entries).

Sub-pathway: spermidine from putrescine
Step 1 of 1: spermidine synthase (EC 2.5.1.16). Genes: speE (AEST_02310, J1YFF3)
  S-adenosyl 3-(methylsulfanyl)propylamine + putrescine = S-methyl-5'-thioadenosine + spermidine + H(+) [RHEA:12721]

Pathway: spermidine biosynthesis (amine and polyamine biosynthesis) in Alishewanella aestuarii B11.
